Organism: Canis familiaris

Inferred computationally, by protein orthology, from the curated human pathway; names of forms and residue numbers follow that pathway's proteins.

Steps, following the curated links (steps without a link are placed after those that make their inputs):

Step 1: Translocation of caspase-3 to the nucleus
Equation: Caspase-3 [cytosol] => active caspase-3 [nucleoplasm]
Where:
  Caspase-3 = complex of 2 CASP3(29-175):CASP3(176-277)
  CASP3(29-175):CASP3(176-277) = complex of CASP3(29-175), CASP3(176-277)
  active caspase-3 = complex of 2 CASP3(29-175):CASP3(176-277)
Evidence (PubMed): 15569692
Follows, from another pathway: Activation of caspase-3; Cleavage of Procaspase-3 by the apoptosome

Step 2: Caspase 3-mediated cleavage of DFF45 (117)
Equation: DFFA:DFFB => Caspase cleaved DFFA (117)
Takes place in: nucleoplasm
Catalyst: active caspase-3, cysteine-type endopeptidase activity (EC 3.4.22.-)
Where:
  DFFA:DFFB = complex of 2 DFFA, 2 DFFB
  Caspase cleaved DFFA (117) = complex of 2 DFFA(118-331), 2 DFFA(1-117), 2 DFFB
Evidence (PubMed): 9108473, 9422506
Leads to: step 3

Step 3: Cleavage of DFF45 (224) by caspase-3
Equation: Caspase cleaved DFFA (117) => caspase-3-cleaved DFFA (117,224):DFFB complex
Takes place in: nucleoplasm
Catalyst: active caspase-3, cysteine-type endopeptidase activity (EC 3.4.22.-)
Where:
  caspase-3-cleaved DFFA (117,224):DFFB complex = complex of 2 DFFA(225-331), 2 DFFA(1-117), 2 DFFB, 2 DFFA(118-224)
Evidence (PubMed): 9108473
Leads to: step 4

Step 4: Cleaved fragments of DFF45 dissociate from DFF40
Equation: caspase-3-cleaved DFFA (117,224):DFFB complex => 2 DFFA(225-331) + 2 DFFA(1-117) + 2 DFFB + 2 DFFA(118-224)
Takes place in: nucleoplasm
Evidence (PubMed): 9108473
Leads to: step 5

Step 5: Homodimerization of DFF40
Equation: 2 DFFB => DFF40 homodimer
Takes place in: nucleoplasm
Where:
  DFF40 homodimer = complex of 2 DFFB
Evidence (PubMed): 12748178, 10318789, 15149602
Leads to: step 6

Step 6: Association of DFF40 with chromatin
Equation: Histone H1 bound chromatin DNA + DFF40 homodimer/homooligomer => DFF40 associated with chromatin
Takes place in: nucleoplasm
Where:
  Histone H1 bound chromatin DNA = complex of DNA, Histone H1
  Histone H1 = any of H1-0, H1-3, H1-4, H1-5
  DFF40 homodimer/homooligomer = any of DFF40 homodimer, DFF40 homooligomer
  DFF40 associated with chromatin = complex of Histone H1 bound chromatin DNA, DFF40 homodimer/homooligomer
Evidence (PubMed): 10318789, 15572351, 15910001
Leads to: step 7

Step 7: Cleavage of DNA by DFF40
Equation: DFF40 associated with chromatin => DFF cleaved DNA + DFF40 homodimer/homooligomer
Takes place in: nucleoplasm
Catalyst: DFF40 associated with chromatin, DNA nuclease activity (active unit: DFF40 homodimer)
Positive regulators: HMGB1/HMGB2- bound chromatin
Where:
  DFF cleaved DNA = complex of DFF cleaved DNA fragments, Histone H1
  HMGB1/HMGB2- bound chromatin = complex of DNA, HMGB1/HMGB2
  HMGB1/HMGB2 = any of HMGB1, HMGB2
Evidence (PubMed): 10713148, 18283539

Step 8: Association of DFF40 with DFF45
Equation: 2 DFFB + 2 DFFA => DFFA:DFFB
Takes place in: cytosol
Evidence (PubMed): 9108473, 16204257, 9422506

Step 9: Translocation of DFF to the nucleus
Equation: DFF:associated with the importin-alpha:importin-beta complex [cytosol] => DFF:associated with the importin-alpha:importin-beta complex [nucleoplasm]
Where:
  DFF:associated with the importin-alpha:importin-beta complex = complex of importin-alpha:importin-beta, DFFA:DFFB
  importin-alpha:importin-beta = complex of Ghost homologue of KPNB1, KPNA1
Evidence (PubMed): 17938174

Step 10: Association of HMGB1/HMGB2 with chromatin
Equation: DNA + HMGB1/HMGB2 => HMGB1/HMGB2- bound chromatin
Takes place in: nucleoplasm
Evidence (PubMed): 9784391, 9671700, 18239742

Participating genes (10): CASP3, DFFA, DFFB, H1-0, H1-3, H1-4, H1-5, HMGB1, HMGB2, KPNA1

These steps make up the pathway: Apoptosis induced DNA fragmentation
Reactome R-CFA-140342; GO: apoptotic DNA fragmentation (GO:0006309)

Part of: Apoptotic execution phase

Evidence (PubMed): 12748178, 10713148, 10318789, 15723341, 9422506